Organism: Armillaria ostoyae. Proteins placed by automatic annotation (unreviewed entries).

Sub-pathway: CO(2) and NH(3) from urea (urease route)
Step 1 of 1: urease (EC 3.5.1.5). Genes: ARMOST_03018 (A0A284QTC2)
  urea + 2 H2O + H(+) = hydrogencarbonate + 2 NH4(+) [RHEA:20557]

Pathway: urea degradation (nitrogen metabolism) in Armillaria ostoyae.
